# Starch and sucrose metabolism - Lysinibacillus fusiformis
KEGG pathway lfu00500
Organism: Lysinibacillus fusiformis (Prokaryotes > Bacteria > Bacilli > Lysinibacillus)
Projected from a reference pathway through KEGG orthologs, so not all of it need apply to this organism.
Class: Metabolism > Carbohydrate metabolism

Reactions:
D-Glucose => D-Glucose 6-phosphate. ATP + D-Glucose <=> ADP + D-Glucose 6-phosphate (R00299, EC 2.7.1.2). Catalysed by glucokinase: HR49_19870.
Cellobiose => 6-Phospho-beta-D-glucosyl-(1,4)-D-glucose. Protein N(pi)-phospho-L-histidine + Cellobiose <=> Protein histidine + 6-Phospho-beta-D-glucosyl-(1,4)-D-glucose (R11172, EC 2.7.1.205). Catalysed by cellobiose PTS system EIIA component: HR49_07420; cellobiose PTS system EIIB component: HR49_07415; cellobiose PTS system EIIC component: HR49_07425.
Cellulose => Cellodextrin. Cellulose + H2O <=> Cellulose + Cellodextrin (R11307, EC 3.2.1.4). Catalysed by endoglucanase: HR49_17190.
Cellodextrin <=> Cellobiose (R11308, EC 3.2.1.4). Catalysed by endoglucanase: HR49_17190.
Starch <=> Dextrin + Maltose (R02112, EC 3.2.1.133). Catalysed by cyclomaltodextrinase / maltogenic alpha-amylase / neopullulanase: HR49_20125.
Cyclomaltodextrin => Maltodextrin. Cyclomaltodextrin + H2O <=> Maltodextrin (R03122, EC 3.2.1.54). Catalysed by cyclomaltodextrinase / maltogenic alpha-amylase / neopullulanase: HR49_20125.
Maltodextrin => Maltose. Maltodextrin + H2O <=> Maltose (R11262, EC 3.2.1.133). Catalysed by cyclomaltodextrinase / maltogenic alpha-amylase / neopullulanase: HR49_20125.
D-Fructose => D-Fructose 6-phosphate. ATP + D-Fructose <=> ADP + D-Fructose 6-phosphate (R00760, EC 2.7.1.4). Catalysed by fructokinase: HR49_23140, HR49_15080.
